Glycine, serine and threonine metabolism - Azospirillum sp. TSH100
KEGG pathway azs00260
Organism: Azospirillum sp. TSH100 (Prokaryotes > Bacteria > Alphaproteobacteria > Azospirillum)
Genes are placed on KEGG's reference pathway by orthology. The organism may not use every step.
Class: Metabolism > Amino acid metabolism

Betaine degradation, bacteria, betaine => pyruvate (module M00975, complete in this genome)
(1) Betaine => N,N-Dimethylglycine. Betaine + NADH + H+ + Oxygen <=> N,N-Dimethylglycine + NAD+ + Formaldehyde + H2O (R13016, EC 1.14.13.251). Catalysed by glycine betaine monooxygenase A: E6C72_18150; glycine betaine monooxygenase B: E6C72_18155.
(2) N,N-Dimethylglycine => Sarcosine. N,N-Dimethylglycine + 2 Oxidized ferredoxin + H2O <=> Sarcosine + Formaldehyde + 2 Reduced ferredoxin + 2 H+ (R13028, EC 1.5.7.3). Catalysed by N,N-dimethylglycine/sarcosine dehydrogenase: E6C72_18165; N,N-dimethylglycine/sarcosine dehydrogenase ferredoxin subunit: E6C72_18170; N,N-dimethylglycine/sarcosine catabolism electron transfer flavoprotein subunit alpha: E6C72_18175; N,N-dimethylglycine/sarcosine catabolism electron transfer flavoprotein subunit beta: E6C72_18180.
(3) Sarcosine => Glycine. Sarcosine + H2O + Oxygen <=> Glycine + Formaldehyde + Hydrogen peroxide (R00610, EC 1.5.3.1). Catalysed by sarcosine oxidase, subunit alpha: E6C72_18100; sarcosine oxidase, subunit beta: E6C72_18110; sarcosine oxidase, subunit delta: E6C72_18105; sarcosine oxidase, subunit gamma: E6C72_18095. Alternatively: Sarcosine + Tetrahydrofolate + Oxygen <=> Glycine + 5,10-Methylenetetrahydrofolate + Hydrogen peroxide (R12967, EC 1.5.3.24). Catalysed by sarcosine oxidase, subunit alpha: E6C72_18100; sarcosine oxidase, subunit beta: E6C72_18110; sarcosine oxidase, subunit delta: E6C72_18105; sarcosine oxidase, subunit gamma: E6C72_18095. Alternatively: Sarcosine + 2 Oxidized ferredoxin + H2O <=> Glycine + Formaldehyde + 2 Reduced ferredoxin + 2 H+ (R13029, EC 1.5.7.3). Catalysed by N,N-dimethylglycine/sarcosine dehydrogenase: E6C72_18165; N,N-dimethylglycine/sarcosine dehydrogenase ferredoxin subunit: E6C72_18170; N,N-dimethylglycine/sarcosine catabolism electron transfer flavoprotein subunit alpha: E6C72_18175; N,N-dimethylglycine/sarcosine catabolism electron transfer flavoprotein subunit beta: E6C72_18180.
(4) Glycine <=> L-Serine. 5,10-Methylenetetrahydrofolate + Glycine + H2O <=> Tetrahydrofolate + L-Serine (R00945, EC 2.1.2.1). Catalysed by glycine hydroxymethyltransferase: E6C72_08545, E6C72_18090.
(5) L-Serine => Pyruvate. L-Serine <=> Pyruvate + Ammonia (R00220, EC 4.3.1.17, 4.3.1.19). Catalysed by L-serine dehydratase: E6C72_14925, E6C72_18085; threonine dehydratase: E6C72_09920, E6C72_20735, ilvA (E6C72_24670); L-serine/L-threonine ammonia-lyase: E6C72_11680.

Threonine biosynthesis, aspartate => homoserine => threonine (module M00018, complete in this genome)
(1) L-Aspartate => 4-Phospho-L-aspartate. ATP + L-Aspartate <=> ADP + 4-Phospho-L-aspartate (R00480, EC 2.7.2.4). Catalysed by aspartate kinase: E6C72_05015.
(2) 4-Phospho-L-aspartate => L-Aspartate 4-semialdehyde. L-Aspartate 4-semialdehyde + Orthophosphate + NADP+ <=> 4-Phospho-L-aspartate + NADPH + H+ (R02291, EC 1.2.1.11). Catalysed by aspartate-semialdehyde dehydrogenase: E6C72_01960, E6C72_10305.
(3) L-Aspartate 4-semialdehyde <=> L-Homoserine. L-Homoserine + NAD+ <=> L-Aspartate 4-semialdehyde + NADH + H+ (R01773, EC 1.1.1.3). Catalysed by homoserine dehydrogenase: E6C72_08930. Alternatively: L-Homoserine + NADP+ <=> L-Aspartate 4-semialdehyde + NADPH + H+ (R01775, EC 1.1.1.3). Catalysed by homoserine dehydrogenase: E6C72_08930.
(4) L-Homoserine => O-Phospho-L-homoserine. ATP + L-Homoserine <=> ADP + O-Phospho-L-homoserine (R01771, EC 2.7.1.39). Catalysed by homoserine kinase type II: E6C72_10860.
(5) O-Phospho-L-homoserine => L-Threonine. O-Phospho-L-homoserine + H2O <=> L-Threonine + Orthophosphate (R01466, EC 4.2.3.1). Catalysed by threonine synthase: E6C72_08255, E6C72_16095.

Serine biosynthesis, glycerate-3P => serine (module M00020, complete in this genome)
(1) 3-Phospho-D-glycerate <=> 3-Phosphonooxypyruvate. 3-Phospho-D-glycerate + NAD+ <=> 3-Phosphonooxypyruvate + NADH + H+ (R01513, EC 1.1.1.95). Catalysed by D-3-phosphoglycerate dehydrogenase / 2-oxoglutarate reductase: serA (E6C72_08670).
(2) 3-Phosphonooxypyruvate <=> O-Phospho-L-serine. O-Phospho-L-serine + 2-Oxoglutarate <=> 3-Phosphonooxypyruvate + L-Glutamate (R04173, EC 2.6.1.52). Catalysed by phosphoserine aminotransferase: E6C72_18830.
(3) O-Phospho-L-serine => L-Serine. O-Phospho-L-serine + H2O <=> L-Serine + Orthophosphate (R00582, EC 3.1.3.3). Catalysed by phosphoserine phosphatase: serB (E6C72_00845).

Betaine biosynthesis, choline => betaine (module M00555, complete in this genome)
(1) Choline => Betaine aldehyde. Choline + Acceptor <=> Betaine aldehyde + Reduced acceptor (R01025, EC 1.1.99.1). Catalysed by choline dehydrogenase: betA (E6C72_12105).
(2) Betaine aldehyde => Betaine. Betaine aldehyde + NAD+ + H2O <=> Betaine + NADH + 2 H+ (R02565, EC 1.2.1.8). Catalysed by betaine-aldehyde dehydrogenase: betB (E6C72_12110). Alternatively: Betaine aldehyde + NADP+ + H2O <=> Betaine + NADPH + 2 H+ (R02566, EC 1.2.1.8). Catalysed by betaine-aldehyde dehydrogenase: betB.

Glycine cleavage system (module M00621, complete in this genome)
(1) Glycine + Lipoylprotein <=> [Protein]-S8-aminomethyldihydrolipoyllysine + CO2 (R03425, EC 1.4.4.2). Catalysed by glycine cleavage system P protein (glycine dehydrogenase) subunit 1: E6C72_11110; glycine cleavage system P protein (glycine dehydrogenase) subunit 2: E6C72_11105.
(2) [Protein]-S8-aminomethyldihydrolipoyllysine + Tetrahydrofolate <=> Dihydrolipoylprotein + 5,10-Methylenetetrahydrofolate + Ammonia (R04125, EC 2.1.2.10). Catalysed by glycine cleavage system T protein (aminomethyltransferase): gcvT (E6C72_11120).
(3) Dihydrolipoylprotein => Lipoylprotein. Dihydrolipoylprotein + NAD+ <=> Lipoylprotein + NADH + H+ (R03815, EC 1.8.1.4). Catalysed by dihydrolipoyl dehydrogenase: E6C72_02520, lpdA (E6C72_10760).
(4) From the substrate of step 2: Glycine + Tetrahydrofolate => Ammonia + 5,10-Methylenetetrahydrofolate. Glycine + Tetrahydrofolate + NAD+ <=> 5,10-Methylenetetrahydrofolate + Ammonia + CO2 + NADH + H+ (R01221, EC 1.4.1.27). Catalysed by glycine cleavage system P protein (glycine dehydrogenase) subunit 1: E6C72_11110; glycine cleavage system P protein (glycine dehydrogenase) subunit 2: E6C72_11105; dihydrolipoyl dehydrogenase: E6C72_02520, lpdA; glycine cleavage system T protein (aminomethyltransferase): gcvT; glycine cleavage system H protein: gcvH (E6C72_11115).

Further reactions
* L-Aspartate 4-semialdehyde => L-2,4-Diaminobutanoate. L-Glutamate + L-Aspartate 4-semialdehyde <=> 2-Oxoglutarate + L-2,4-Diaminobutanoate (R06977, EC 2.6.1.76). Catalysed by diaminobutyrate-2-oxoglutarate transaminase: E6C72_28515.
* L-Threonine <=> Glycine. L-Threonine <=> Glycine + Acetaldehyde (R00751, EC 4.1.2.48). Catalysed by threonine aldolase: E6C72_25450.
* Aminoacetone => Methylglyoxal. Aminoacetone + H2O + Oxygen <=> Methylglyoxal + Ammonia + Hydrogen peroxide (R02529, EC 1.4.3.4). Catalysed by monoamine oxidase: E6C72_24010.
* Glycine => 5-Aminolevulinate. Succinyl-CoA + Glycine <=> 5-Aminolevulinate + CoA + CO2 (R00830, EC 2.3.1.37). Catalysed by 5-aminolevulinate synthase: hemA (E6C72_03000).
* Glycine <=> L-Allothreonine. L-Allothreonine <=> Glycine + Acetaldehyde (R06171, EC 4.1.2.48). Catalysed by threonine aldolase: E6C72_25450.
* L-Threonine => 2-Oxobutanoate. L-Threonine <=> 2-Oxobutanoate + Ammonia (R00996, EC 4.3.1.19). Catalysed by threonine dehydratase: E6C72_09920, E6C72_20735, ilvA; L-serine/L-threonine ammonia-lyase: E6C72_11680.
* L-Serine => L-Tryptophan. L-Serine + Indoleglycerol phosphate <=> L-Tryptophan + D-Glyceraldehyde 3-phosphate + H2O (R02722, EC 4.2.1.20). Catalysed by tryptophan synthase alpha chain: E6C72_05150; tryptophan synthase beta chain: trpB (E6C72_05145).
* D-Glycerate <=> Hydroxypyruvate. D-Glycerate + NAD+ <=> Hydroxypyruvate + NADH + H+ (R01388, EC 1.1.1.81). Catalysed by glyoxylate/hydroxypyruvate reductase: E6C72_05665, E6C72_22840.
* D-Glycerate <=> Hydroxypyruvate. D-Glycerate + NADP+ <=> Hydroxypyruvate + NADPH + H+ (R01392, EC 1.1.1.79, 1.1.1.81). Catalysed by glyoxylate/hydroxypyruvate reductase: E6C72_05665, E6C72_22840.
* D-Glycerate => 2-Phospho-D-glycerate. D-Glycerate + ATP <=> 2-Phospho-D-glycerate + ADP (R08572, EC 2.7.1.165). Catalysed by glycerate 2-kinase: E6C72_28025.
* 2-Phospho-D-glycerate <=> 3-Phospho-D-glycerate (R01518, EC 5.4.2.11, 5.4.2.12). Catalysed by 2,3-bisphosphoglycerate-dependent phosphoglycerate mutase: gpmA (E6C72_13005); 2,3-bisphosphoglycerate-independent phosphoglycerate mutase: E6C72_01650.

Modules complete in this genome
* Serine biosynthesis, glycerate-3P => serine (M00020)
* Threonine biosynthesis, aspartate => homoserine => threonine (M00018)
* Betaine biosynthesis, choline => betaine (M00555)
* Glycine cleavage system (M00621)
* Betaine degradation, bacteria, betaine => pyruvate (M00975)
